Isopentenyl diphosphate biosynthesis via DXP pathway in Thermosediminibacter litoriperuensis

Class: Isoprenoid biosynthesis. Proteins placed by automatic annotation (unreviewed entries).

Sub-pathway: isopentenyl diphosphate from 1-deoxy-D-xylulose 5-phosphate
Step 2 of 6: 2-C-methyl-D-erythritol 4-phosphate cytidylyltransferase (EC 2.7.7.60). Genes: ispD (LZ11_02353, A0A5S5AF07)
  2-C-methyl-D-erythritol 4-phosphate + CTP + H(+) = 4-CDP-2-C-methyl-D-erythritol + diphosphate [RHEA:13429]
Step 3 of 6: 4-(cytidine 5'-diphospho)-2-C-methyl-D-erythritol kinase (EC 2.7.1.148). Genes: ispE (LZ11_01779, A0A5S5ANI1)
  4-CDP-2-C-methyl-D-erythritol + ATP = 4-CDP-2-C-methyl-D-erythritol 2-phosphate + ADP + H(+) [RHEA:18437]
Step 4 of 6: 2-C-methyl-D-erythritol 2,4-cyclodiphosphate synthase (EC 4.6.1.12). Genes: ispF (LZ11_02352, A0A5S5AE94)
  4-CDP-2-C-methyl-D-erythritol 2-phosphate = 2-C-methyl-D-erythritol 2,4-cyclic diphosphate + CMP [RHEA:23864]
Step 5 of 6: (E)-4-hydroxy-3-methylbut-2-enyl-diphosphate synthase (flavodoxin) (EC 1.17.7.3). Genes: ispG (LZ11_01348, A0A5S5ARG7)
  (2E)-4-hydroxy-3-methylbut-2-enyl diphosphate + oxidized [flavodoxin] + H2O + 2 H(+) = 2-C-methyl-D-erythritol 2,4-cyclic diphosphate + reduced [flavodoxin] [RHEA:43604]
Step 6 of 6: 4-hydroxy-3-methylbut-2-enyl diphosphate reductase (EC 1.17.7.4). Genes: ispH (LZ11_00027, A0A5S5AYT1)
  dimethylallyl diphosphate + 2 oxidized [2Fe-2S]-[ferredoxin] + H2O = (2E)-4-hydroxy-3-methylbut-2-enyl diphosphate + 2 reduced [2Fe-2S]-[ferredoxin] + 2 H(+) [RHEA:24825]
  isopentenyl diphosphate + 2 oxidized [2Fe-2S]-[ferredoxin] + H2O = (2E)-4-hydroxy-3-methylbut-2-enyl diphosphate + 2 reduced [2Fe-2S]-[ferredoxin] + 2 H(+) [RHEA:24488]
